L-histidine biosynthesis in Marinobacter lipolyticus SM19

Class: Amino-acid biosynthesis. Proteins placed by automatic annotation (unreviewed entries).

Sub-pathway: L-histidine from 5-phospho-alpha-D-ribose 1-diphosphate
Step 1 of 9: ATP phosphoribosyltransferase (EC 2.4.2.17). Genes: hisG (MARLIPOL_01435, R8B557)
  1-(5-phospho-beta-D-ribosyl)-ATP + diphosphate = 5-phospho-alpha-D-ribose 1-diphosphate + ATP [RHEA:18473]
Step 2 of 9: phosphoribosyl-ATP diphosphatase (EC 3.6.1.31). Genes: hisE (MARLIPOL_04865, R8B417)
  1-(5-phospho-beta-D-ribosyl)-ATP + H2O = 1-(5-phospho-beta-D-ribosyl)-5'-AMP + diphosphate + H(+) [RHEA:22828]
Step 3 of 9: phosphoribosyl-AMP cyclohydrolase (EC 3.5.4.19); phosphoribosyl-ATP diphosphatase (EC 3.6.1.31). Genes: hisI (MARLIPOL_04860, R8B444)
  1-(5-phospho-beta-D-ribosyl)-5'-AMP + H2O = 1-(5-phospho-beta-D-ribosyl)-5-[(5-phospho-beta-D-ribosylamino)methylideneamino]imidazole-4-carboxamide [RHEA:20049]
  1-(5-phospho-beta-D-ribosyl)-ATP + H2O = 1-(5-phospho-beta-D-ribosyl)-5'-AMP + diphosphate + H(+) [RHEA:22828]
Step 4 of 9: 1-(5-phosphoribosyl)-5-[(5-phosphoribosylamino)methylideneamino]imidazole-4-carboxamide isomerase (EC 5.3.1.16). Genes: hisA (MARLIPOL_03925, R8B3K3)
  1-(5-phospho-beta-D-ribosyl)-5-[(5-phospho-beta-D-ribosylamino)methylideneamino]imidazole-4-carboxamide = 5-[(5-phospho-1-deoxy-D-ribulos-1-ylimino)methylamino]-1-(5-phospho-beta-D-ribosyl)imidazole-4-carboxamide [RHEA:15469]
Step 5 of 9: imidazole glycerol-phosphate synthase (EC 4.3.2.10). Genes: hisF (MARLIPOL_03920, R8B3G6)
  5-[(5-phospho-1-deoxy-D-ribulos-1-ylimino)methylamino]-1-(5-phospho-beta-D-ribosyl)imidazole-4-carboxamide + L-glutamine = D-erythro-1-(imidazol-4-yl)glycerol 3-phosphate + 5-amino-1-(5-phospho-beta-D-ribosyl)imidazole-4-carboxamide + L-glutamate + H(+) [RHEA:24793]
Step 5 of 9: imidazole glycerol-phosphate synthase (EC 4.3.2.10); glutaminase (EC 3.5.1.2). Genes: hisH (MARLIPOL_03930, R8B3I8)
  5-[(5-phospho-1-deoxy-D-ribulos-1-ylimino)methylamino]-1-(5-phospho-beta-D-ribosyl)imidazole-4-carboxamide + L-glutamine = D-erythro-1-(imidazol-4-yl)glycerol 3-phosphate + 5-amino-1-(5-phospho-beta-D-ribosyl)imidazole-4-carboxamide + L-glutamate + H(+) [RHEA:24793]
  L-glutamine + H2O = L-glutamate + NH4(+) [RHEA:15889]
Step 6 of 9: imidazoleglycerol-phosphate dehydratase (EC 4.2.1.19). Genes: hisB (MARLIPOL_03935, R8B3H3)
  D-erythro-1-(imidazol-4-yl)glycerol 3-phosphate = 3-(imidazol-4-yl)-2-oxopropyl phosphate + H2O [RHEA:11040]
Step 7 of 9: histidinol-phosphate transaminase (EC 2.6.1.9). Genes: hisC (MARLIPOL_16169, R8AX86), hisC (MARLIPOL_01425, R8B5Q4)
  L-histidinol phosphate + 2-oxoglutarate = 3-(imidazol-4-yl)-2-oxopropyl phosphate + L-glutamate [RHEA:23744]
Step 9 of 9: histidinol dehydrogenase (EC 1.1.1.23). Genes: hisD (MARLIPOL_01430, R8B608)
  L-histidinol + 2 NAD(+) + H2O = L-histidine + 2 NADH + 3 H(+) [RHEA:20641]

Not placed at a step:
Other members. Genes: hisZ (MARLIPOL_01775, R8B595)
